Gut microbiome atlas model msp_0559: Reactions with no subsystem (part 2 of 2)
Organism: unclassified Lachnoclostridium (metagenomic species pangenome msp_0559)
403 reactions.

201. Undecaprenyl-diphospho-N-acetylmuramoyl-(N-acetylglucosamine)- (rxn03409), EC 6.3.1.2
   ATP + NH3 + Undecaprenyl-diphospho-N-acetylmuramoyl--N-acetylglucosamine-L-ala-D-glu-meso-2-6-diaminopimeloyl-D-ala-D-ala => ADP + Phosphate + H+ + Undecaprenyl-diphospho-N-acetylmuramoyl-(N-acetylglucosamine)-L-alanyl-D-glutaminyl-meso-2,6-diaminopimeloyl-D-alanyl-D-alanine  (cytosol)

202. Gal-beta1->3GalNAc-beta1->4Gal-beta1->4Glc-beta1->1'Cer (rxn03462), EC 3.2.1.23
   H2O + GA1 => Galactose + GA2  (cytosol)

203. beta-D-Galactosyl-1,4-beta-D-glucosylceramide (rxn02495), EC 3.2.1.52
   H2O + GA2 => N-Acetyl-D-chondrosamine + LacCer  (cytosol)

204. rxn03548, EC 1.1.1.1
   trans-3-Chloro-2-propene-1-ol => 2 H+ + 3-Chloroallyl aldehyde  (cytosol)

205. rxn03549, EC 1.1.1.1
   cis-3-Chloro-2-propene-1-ol => 2 H+ + 3-Chloroallyl aldehyde  (cytosol)

206. trans-hexaprenyltranstransferase (rxn03891), EC 2.5.1.30
   Isopentenyldiphosphate + all-trans-Hexaprenyl diphosphate => PPi + all-trans-Heptaprenyl diphosphate  (cytosol)

207. nitric oxide, NAD(P)H2:oxygen oxidoreductase (rxn03990), EC 1.14.12.17
   NADH + 2 O2 + 2 NO => NAD + H+ + 2 Nitrate  (cytosol)

208. nitric oxide, NADPH2:oxygen oxidoreductase (rxn03991), EC 1.14.12.17
   NADPH + 2 O2 + 2 NO => NADP + H+ + 2 Nitrate  (cytosol)

209. L-iditol:NAD+ 2-oxidoreductase (rxn04943), EC 1.1.1.14
   NADH + H+ + L-Sorbose => NAD + L-Iditol  (cytosol)

210. di-trans,poly-cis-decaprenyl-diphosphate:isopentenyl-diphosphate (rxn05030), EC 2.5.1.31
   Isopentenyldiphosphate + all trans Decaprenyl diphosphate => PPi + Bactoprenyl diphosphate  (cytosol)

211. murein polymerizing transglycosylase 2 (three linked units) (rxn08958)
   Undecaprenyl-diphospho-N-acetylmuramoyl--N-acetylglucosamine-L-ala-D-glu-meso-2-6-diaminopimeloyl-D-ala-D-ala + two linked disacharide pentapeptide murein units (uncrosslinked, middle of chain) <=> Bactoprenyl diphosphate + three linked disacharide pentapeptide murein units (uncrosslinked, middle of chain)  (cytosol)

212. murein crosslinking transpeptidase 1A:(A2pm->D-ala) (periplasm) (rxn08889)
   three linked disacharide pentapeptide murein units (uncrosslinked, middle of chain) <=> 2 D-Alanine + three disacharide linked murein units (pentapeptide crosslinked tetrapeptide (A2pm->D-ala) tetrapeptide corsslinked tetrapeptide (A2pm->D-ala)) (middle of chain)  (cytosol)

213. murein D,D-carboxypeptidase (murein5px4p) (periplasm) (rxn08890), EC 3.4.16.4
   H2O + two disacharide linked murein units, pentapeptide crosslinked tetrapeptide (A2pm->D-ala) (middle of chain) <=> D-Alanine + two disacharide linked murein units, tetrapeptide corsslinked tetrapeptide (A2pm->D-ala) (middle of chain)  (cytosol)

214. murein D,D-carboxypeptidase (murein5px4px4p) (periplasm) (rxn08891), EC 3.4.16.4
   H2O + three disacharide linked murein units (pentapeptide crosslinked tetrapeptide (A2pm->D-ala) tetrapeptide corsslinked tetrapeptide (A2pm->D-ala)) (middle of chain) <=> D-Alanine + three disacharide linked murein units (tetrapeptide crosslinked tetrapeptide (A2pm->D-ala) & tetrapeptide corsslinked tetrapeptide (A2pm->D-ala)) (middle of chain)  (cytosol)

215. murein D,D-carboxypeptidase (murein5p5p) (periplasm) (rxn08892), EC 3.4.16.4
   H2O + two linked disacharide pentapeptide murein units (uncrosslinked, middle of chain) <=> D-Alanine + two linked disacharide pentapeptide and tetrapeptide murein units (uncrosslinked, middle of chain)  (cytosol)

216. murein D,D-carboxypeptidase (murein5p4p) (periplasm) (rxn08893), EC 3.4.16.4
   H2O + two linked disacharide pentapeptide and tetrapeptide murein units (uncrosslinked, middle of chain) <=> D-Alanine + two linked disacharide tetrapeptide murein units (uncrosslinked, middle of chain)  (cytosol)

217. murein D,D-carboxypeptidase (murein5p3p) (periplasm) (rxn08894), EC 3.4.16.4
   H2O + two linked disacharide pentapeptide and tripeptide murein units (uncrosslinked, middle of chain) <=> D-Alanine + two linked disacharide tetrapeptide and tripeptide murein units (uncrosslinked, middle of chain)  (cytosol)

218. murein L,D-carboxypeptidase (murein4p4p) (periplasm) (rxn08927), EC 3.4.17.13
   H2O + two linked disacharide tetrapeptide murein units (uncrosslinked, middle of chain) <=> D-Alanine + two linked disacharide tetrapeptide and tripeptide murein units (uncrosslinked, middle of chain)  (cytosol)

219. murein L,D-carboxypeptidase (murein4p3p) (periplasm) (rxn08929), EC 3.4.17.13
   H2O + two linked disacharide tetrapeptide and tripeptide murein units (uncrosslinked, middle of chain) <=> D-Alanine + two linked disacharide tripeptide murein units (uncrosslinked, middle of chain)  (cytosol)

220. murein D,D-endopeptidase (murein5px4p) (periplasm) (rxn08897)
   H2O + two disacharide linked murein units, pentapeptide crosslinked tetrapeptide (A2pm->D-ala) (middle of chain) <=> two linked disacharide pentapeptide and tetrapeptide murein units (uncrosslinked, middle of chain)  (cytosol)

221. 5'-ribonucleotide phosphohydrolase (rxn05050), EC 3.1.3.5
   H2O + 5'-Ribonucleotide => Phosphate + H+ + Ribonucleoside  (cytosol)

222. FACOAL140(ISO) (rxn05247), EC 6.2.1.3
   ATP + CoA + H+ + fa1 => PPi + AMP + fa1coa  (cytosol)

223. FACOAL150(anteiso) (rxn05248), EC 6.2.1.3
   ATP + CoA + H+ + fa4 => PPi + AMP + fa4coa  (cytosol)

224. FACOAL150(ISO) (rxn05249), EC 6.2.1.3
   ATP + CoA + H+ + fa3 => PPi + AMP + fa3coa  (cytosol)

225. FACOAL160(ISO) (rxn05250), EC 6.2.1.3
   ATP + CoA + H+ + fa6 => PPi + AMP + fa6coa  (cytosol)

226. FACOAL170(anteiso) (rxn05251), EC 6.2.1.3
   ATP + CoA + H+ + fa12 => PPi + AMP + fa12coa  (cytosol)

227. FACOAL170(ISO) (rxn05252), EC 6.2.1.3
   ATP + CoA + H+ + fa11 => PPi + AMP + fa11coa  (cytosol)

228. Chloride:hydrogen-peroxide oxidoreductase (rxn05762), EC 1.11.1.10
   H2O2 + 2 Cl- + 2 RH <=> 2 H2O + 2 RCl  (cytosol)

229. chloride:hydrogen-peroxide oxidoreductase (rxn13963), EC 1.11.1.10
   H2O2 + Cl- + RH <=> 2 H2O + RCl  (cytosol)

230. Acyl phosphate phosphohydrolase (rxn05854), EC 3.6.1.7
   H2O + Acyl phosphate => Phosphate + Carboxylic acid + 2 H+  (cytosol)

231. Secondary_alcohol:NAD+ oxidoreductase (rxn05872), EC 1.1.1.1
   NADH + H+ + Ketone => NAD + Secondary alcohol  (cytosol)

232. Dethiobiotin:sulfur sulfurtransferase (rxn05927), EC 2.8.1.6
   2 S-Adenosyl-L-methionine + S + Dethiobiotin => 2 L-Methionine + BIOT + 2 5'-Deoxyadenosine  (cytosol)

233. Formate acetyltransferase-glycine (rxn06768), EC 1.97.1.4
   S-Adenosyl-L-methionine + Dihydroflavodoxin + [Formate C-acetyltransferase]-glycine <=> L-Methionine + 5'-Deoxyadenosine + Flavodoxin semiquinone + [Formate C-acetyltransferase]-glycin-2-yl radical  (cytosol)

234. L-methionine:thioredoxin-disulfide S-oxidoreductase (rxn07437), EC 1.8.4.11, 1.8.4.13
   H2O + L-Methionine + trdox <=> trdrd + L-Methionine (S)-S-oxide  (cytosol)

235. cysteine synthase (Thiosulfate) (rxn05733), EC 4.2.99.8, 2.5.1.47, 2.5.1.49
   H2S2O3 + O-Acetyl-L-serine + trdrd => Acetate + Sulfite + L-Cysteine + trdox  (cytosol)

236. peptide-L-methionine:thioredoxin-disulfide S-oxidoreductase (rxn06595), EC 1.8.4.11
   H2O + trdox + Peptide-L-methionine <=> trdrd + Peptide-L-methionine (S)-S-oxide  (cytosol)

237. 2'-Deoxyribonucleoside triphosphate:oxydized-thioredoxin (rxn06648), EC 1.17.4.2
   Ribonucleoside triphosphate + trdrd => H2O + 2'-Deoxyribonucleoside triphosphate + trdox  (cytosol)

238. peptide-methionine:thioredoxin-disulfide S-oxidoreductase (rxn07438), EC 1.8.4.12
   H2O + trdox + Peptide-L-methionine <=> trdrd + Peptide-L-methionine (R)-S-oxide  (cytosol)

239. L-Histidinal:NAD+ oxidoreductase (rxn05934), EC 1.1.1.23
   2 NADH + H+ + L-Histidine => H2O + 2 NAD + L-Histidinal  (cytosol)

240. 2-Lysophosphatidylcholine acylhydrolase (rxn05962), EC 3.1.1.5
   2 H2O + Lecithin => 2 Carboxylic acid + 2 H+ + Glycerophosphocholine  (cytosol)

241. (S)-2-Hydroxy-acid:oxygen 2-oxidoreductase (rxn05979), EC 1.1.3.15
   O2 + (S)-2-Hydroxyacid => H2O2 + 2-Oxo acid  (cytosol)

242. rxn05778, EC 1.4.1.1, 1.4.1.2, 1.4.1.3, 1.4.1.4, 1.4.1.5, 1.4.1.7, 1.4.1.8, 1.4.1.9, 1.4.1.10, 1.4.1.12, 1.4.1.15, 1.4.1.19, 1.4.1.20
   NADH + NH3 + 2-Oxo acid => H2O + NAD + alpha-Amino acid  (cytosol)

243. rxn05779, EC 1.4.1.1, 1.4.1.2, 1.4.1.3, 1.4.1.4, 1.4.1.5, 1.4.1.7, 1.4.1.8, 1.4.1.9, 1.4.1.10, 1.4.1.12, 1.4.1.15, 1.4.1.19, 1.4.1.20
   NADPH + NH3 + 2-Oxo acid => H2O + NADP + alpha-Amino acid  (cytosol)

244. triacylglycerol acylhydrolase (rxn05990), EC 3.1.1.3, 3.1.1.34, 3.1.1.79
   H2O + Triglyceride => Carboxylic acid + H+ + 1,2-Diacyl-sn-glycerol  (cytosol)

245. 1,2-Diacyl-sn-glycerol acylhydrolase (rxn06218), EC 3.1.1.3
   H2O + 1,2-Diacyl-sn-glycerol => Carboxylic acid + H+ + 2-Glyceride  (cytosol)

246. acyl-[acyl-carrier-protein]:NAD+ oxidoreductase (rxn05994), EC 1.3.1.9
   NADH + H+ + trans-2,3-Dehydroacyl-[acyl-carrier protein] => NAD + Acyl-[acyl-carrier protein]  (cytosol)

247. NADH:ubiquinone oxidoreductase (rxn06108), EC 1.6.5.3
   NADH + H+ + Q => NAD + QH2  (cytosol)

248. 1-Haloalkane halidohydrolase (rxn06155), EC 3.8.1.5
   H2O + 1-Haloalkane <=> H+ + 1-Alcohol + Halide  (cytosol)

249. (S)-2-haloacid halidohydrolase (rxn06500), EC 3.8.1.2, 3.8.1.10
   H2O + (S)-2-Haloacid <=> 2 H+ + Halide + (R)-2-Hydroxyacid  (cytosol)

250. rxn06285, EC 2.1.1.72
   S-Adenosyl-L-methionine + DNA adenine => S-Adenosyl-homocysteine + H+ + DNA 6-methylaminopurine  (cytosol)

251. tRNA-uridine uracilmutase (rxn06298), EC 5.4.99.12
   tRNA uridine => tRNA pseudouridine  (cytosol)

252. alpha-L-fucoside fucohydrolase (rxn06328), EC 3.2.1.51
   H2O + alpha-L-Fucoside => Alcohol + L-Fucose  (cytosol)

253. tRNA-guanine:queuine tRNA-ribosyltransferase (rxn06485), EC 2.4.2.29
   Base Q + tRNA guanine => H+ + Guanine + tRNA queuine  (cytosol)

254. NADH:protein-disulfide oxidoreductase (rxn06525), EC 1.8.1.8
   NAD + Protein dithiol => NADH + H+ + Protein disulfide  (cytosol)

255. NADPH:protein-disulfide oxidoreductase (rxn06526), EC 1.8.1.8
   NADP + Protein dithiol <=> NADPH + H+ + Protein disulfide  (cytosol)

256. S-(2-Hydroxyacyl)glutathione hydrolase (rxn06584), EC 3.1.2.6
   H2O + S-(2-Hydroxyacyl)glutathione => GSH + 2-Hydroxy carboxylate  (cytosol)

257. arsenate reductase (rxn08171), EC 1.20.4.1
   2 GSH + 2 H+ + Arsenate <=> H2O + Oxidized glutathione + Arsenite  (cytosol)

258. Aminoacyl-tRNA aminoacylhydrolase (rxn06624), EC 3.1.1.29
   H2O + N-Substituted aminoacyl-tRNA => H+ + tRNA + N-Substituted amino acid  (cytosol)

259. Digalactosyl-diacylglycerol galactohydrolase (rxn06701), EC 3.2.1.22
   H2O + DGDG => Galactose + MGDG  (cytosol)

260. D-Galactosyl-N-acetyl-D-galactosaminyl-(N-acetylneuraminyl)-D- (rxn06751), EC 3.2.1.23
   H2O + GM1 => Galactose + GM2  (cytosol)

261. Cyanoglycoside glucohydrolase (rxn06823), EC 3.2.1.21
   H2O + Cyanoglycoside => D-Glucose + Cyanohydrin  (cytosol)

262. rxn06889, EC 1.1.1.1
   cis-3-Chloro-2-propene-1-ol => 2 H+ + cis-3-Chloroallyl aldehyde  (cytosol)

263. Formyl-L-methionyl peptide amidohydrolase (rxn06947), EC 3.5.1.88
   H2O + Formyl-L-methionyl peptide <=> Formate + H+ + Methionyl peptide  (cytosol)

264. rubredoxin:superoxide oxidoreductase (rxn06958), EC 1.15.1.2
   2 H+ + O2- + Reduced rubredoxin <=> H2O2 + Oxidized rubredoxin  (cytosol)

265. rxn07056, EC 3.5.1.1, 3.5.1.2, 3.5.1.3, 3.5.1.4, 3.5.1.5, 3.5.1.6, 3.5.1.12, 3.5.1.19, 3.5.1.20, 3.5.1.29, 3.5.1.30, 3.5.1.35, 3.5.1.38, 3.5.1.42, 3.5.1.43, 3.5.1.44
   H2O + Amide => NH3 + Carboxylic acid  (cytosol)

266. NADH:quinone oxidoreductase (rxn07251), EC 1.6.5.2
   NADH + H+ + Chinone => NAD + Quinol  (cytosol)

267. rxn07846, EC 4.6.1.-
   2 GTP <=> 2 PPi + cdiGMP  (cytosol)

268. 3-oxoacyl-[acyl-carrier-protein] reductase (n-C12:1) (rxn07987), EC 1.1.1.100
   NADPH + H+ + 3-oxo-cis-dodec-5-enoyl-[acyl-carrier protein] => NADP + (R)-3-hydroxy-cis-dodec-5-enoyl-[acyl-carrier protein]  (cytosol)

269. 3-oxoacyl-[acyl-carrier-protein] reductase (n-C14:1) (rxn07989), EC 1.1.1.100
   NADPH + H+ + 3-oxo-cis-myristol-7-eoyl-[acyl-carrier protein] => NADP + (R)-3-hydroxy-cis-myristol-7-eoyl-[acyl-carrier protein]  (cytosol)

270. 3-oxoacyl-[acyl-carrier-protein] reductase (n-C16:1) (rxn07991), EC 1.1.1.100
   NADPH + H+ + 3-oxo-cis-palm-9-eoyl-[acyl-carrier protein] => NADP + (R)-3-hydroxy-cis-palm-9-eoyl-[acyl-carrier protein]  (cytosol)

271. 3-oxoacyl-[acyl-carrier-protein] reductase (n-C18:0) (rxn07992), EC 1.1.1.100
   NADPH + H+ + 3-Oxooctadecanoyl-[acyl-carrier protein] => NADP + R-3-Hydroxyoctadecanoyl-acyl-carrierprotein-  (cytosol)

272. 3-oxoacyl-[acyl-carrier-protein] reductase (n-C18:1) (rxn07993), EC 1.1.1.100
   NADPH + H+ + 3-oxo-cis-vacc-11-enoyl-[acyl-carrier protein] => NADP + (R)-3-hydroxy-cis-vacc-11-enoyl-[acyl-carrier protein]  (cytosol)

273. 3-oxoacyl-[acyl-carrier-protein] reductase (n-C4:0) (rxn07994), EC 1.1.1.100
   NADPH + H+ + Acetoacetyl-ACP => NADP + (R)-3-Hydroxyacyl-[acyl-carrier protein]  (cytosol)

274. Arbutin 6-phosphate glucohydrolase (rxn08025), EC 3.2.1.86
   H2O + Arbutin-6P => D-glucose-6-phosphate + Quinol  (cytosol)

275. Biotin synthase (rxn08180), EC 2.8.1.6
   S-Adenosyl-L-methionine + S + Dethiobiotin => L-Methionine + H+ + BIOT + 5'-Deoxyadenosine  (cytosol)

276. diacylglycerol kinase (n-C12:0) (rxn08294), EC 2.7.1.107
   ATP + 1,2-Diacyl-sn-glycerol didodecanoyl => ADP + 1,2-didodecanoyl-sn-glycerol 3-phosphate  (cytosol)

277. diacylglycerol kinase (n-C14:0) (rxn08295), EC 2.7.1.107
   ATP + 1,2-Diacyl-sn-glycerol ditetradecanoyl => ADP + 1,2-ditetradecanoyl-sn-glycerol 3-phosphate  (cytosol)

278. diacylglycerol kinase (n-C14:1) (rxn08296), EC 2.7.1.107
   ATP + 1,2-Diacyl-sn-glycerol ditetradec-7-enoyl => ADP + 1,2-ditetradec-7-enoyl-sn-glycerol 3-phosphate  (cytosol)

279. diacylglycerol kinase (n-C16:0) (rxn08297), EC 2.7.1.107
   ATP + 1,2-Diacyl-sn-glycerol dihexadecanoyl => ADP + 1,2-dihexadecanoyl-sn-glycerol 3-phosphate  (cytosol)

280. diacylglycerol kinase (n-C16:1) (rxn08298), EC 2.7.1.107
   ATP + 1,2-Diacyl-sn-glycerol dihexadec-9-enoyl => ADP + 1,2-dihexadec-9-enoyl-sn-glycerol 3-phosphate  (cytosol)

281. diacylglycerol kinase (n-C18:0) (rxn08299), EC 2.7.1.107
   ATP + 1,2-Diacyl-sn-glycerol dioctadecanoyl => ADP + 1,2-dioctadecanoyl-sn-glycerol 3-phosphate  (cytosol)

282. diacylglycerol kinase (n-C18:1) (rxn08300), EC 2.7.1.107
   ATP + 1,2-Diacyl-sn-glycerol dioctadec-11-enoyl => ADP + 1,2-dioctadec-11-enoyl-sn-glycerol 3-phosphate  (cytosol)

283. enoyl-[acyl-carrier-protein] reductase (NADH) (n-C12:1) (rxn08386), EC 1.3.1.9
   NADH + H+ + trans-3-cis-5-dodecenoyl-[acyl-carrier protein] => NAD + cis-dodec-5-enoyl-[acyl-carrier protein]  (cytosol)

284. enoyl-[acyl-carrier-protein] reductase (NADH) (n-C14:1) (rxn08390), EC 1.3.1.9
   NADH + H+ + trans-3-cis-7-myristoleoyl-[acyl-carrier protein] => NAD + Tetradecenoyl-ACP  (cytosol)

285. enoyl-[acyl-carrier-protein] reductase (NADH) (n-C16:1) (rxn08394), EC 1.3.1.9
   NADH + H+ + trans-3-cis-9-palmitoleoyl-[acyl-carrier protein] => NAD + Hexadecenoyl-ACP  (cytosol)

286. enoyl-[acyl-carrier-protein] reductase (NADH) (n-C18:0) (rxn08396), EC 1.3.1.9
   NADH + H+ + trans-octadec-2-enoyl-[acyl-carrier protein] => NAD + Octadecanoyl-ACP  (cytosol)

287. enoyl-[acyl-carrier-protein] reductase (NADH) (n-C18:1) (rxn08398), EC 1.3.1.9
   NADH + H+ + trans-3-cis-11-vacceoyl-[acyl-carrier protein] => NAD + Octadecenoyl-ACP  (cytosol)

288. fatty-acid-CoA ligase (decanoate transport via vectoral Co-A coupling) (rxn08448), EC 6.2.1.3
   ATP + CoA + H+ + Decanoate => PPi + AMP + Decanoyl-CoA  (cytosol)

289. fatty-acid-CoA ligase (hexanoate transport via vectoral Co-A coupling) (rxn08456), EC 6.2.1.3
   ATP + CoA + H+ + Hexanoate => PPi + AMP + Hexanoyl-CoA  (cytosol)

290. fatty-acid-CoA ligase (octanoate transport via vectoral Co-A coupling) (rxn08457), EC 6.2.1.3
   ATP + CoA + H+ + octanoate => PPi + AMP + Octanoyl-CoA  (cytosol)

291. Glycerophosphodiester phosphodiesterase (Glycerophosphoserine) (rxn08668), EC 3.1.4.46
   H2O + Glycerophosphoserine => L-Serine + Glycerol-3-phosphate  (cytosol)

292. Lysophospholipase L1 (2-acylglycerophosphoethanolamine, n-C12:0) (periplasm) (rxn08803), EC 3.1.1.5
   H2O + 1-Acyl-sn-glycero-3-phosphoethanolamine dodecanoyl => H+ + Glycerophosphoethanolamine + ddca  (cytosol)

293. Lysophospholipase L1 (2-acylglycerophosphoethanolamine, n-C14:0) (periplasm) (rxn08804), EC 3.1.1.5
   H2O + 1-Acyl-sn-glycero-3-phosphoethanolamine tetradecanoyl => H+ + Glycerophosphoethanolamine + Myristic acid  (cytosol)

294. Lysophospholipase L1 (2-acylglycerophosphoethanolamine, n-C14:1) (periplasm) (rxn08805), EC 3.1.1.5
   H2O + 1-Acyl-sn-glycero-3-phosphoethanolamine tetradec-7-enoyl => H+ + Glycerophosphoethanolamine + tetradecenoate  (cytosol)

295. Lysophospholipase L1 (2-acylglycerophosphoethanolamine, n-C16:0) (periplasm) (rxn08806), EC 3.1.1.5
   H2O + 1-Acyl-sn-glycero-3-phosphoethanolamine hexadecanoyl => H+ + Palmitate + Glycerophosphoethanolamine  (cytosol)

296. Lysophospholipase L1 (2-acylglycerophosphoethanolamine, n-C16:1) (periplasm) (rxn08807), EC 3.1.1.5
   H2O + 1-Acyl-sn-glycero-3-phosphoethanolamine hexadec-9-enoyl => H+ + Glycerophosphoethanolamine + hexadecenoate  (cytosol)

297. Lysophospholipase L1 (2-acylglycerophosphoethanolamine, n-C18:0) (periplasm) (rxn08808), EC 3.1.1.5
   H2O + H+ + L-2-Lysophosphatidylethanolamine => Glycerophosphoethanolamine + ocdca  (cytosol)

298. Lysophospholipase L1 (2-acylglycerophosphoethanolamine, n-C18:1) (periplasm) (rxn08809), EC 3.1.1.5
   H2O + L-2-Lysophosphatidylethanolamine => H+ + Glycerophosphoethanolamine + octadecenoate  (cytosol)

299. Lysophospholipase L1 (2-acylglycerophosphoglycerol, n-C12:0) (periplasm) (rxn08810), EC 3.1.1.5
   H2O + 1-Acyl-sn-glycero-3-phosphoglycerol dodecanoyl => H+ + ddca + Glycerophosphoglycerol  (cytosol)

300. Glycerophosphodiester phosphodiesterase (Glycerophosphoglycerol) (rxn08669), EC 3.1.4.46
   H2O + Glycerophosphoglycerol => Glycerol-3-phosphate + Glycerol  (cytosol)

301. Lysophospholipase L1 (2-acylglycerophosphoglycerol, n-C14:0) (periplasm) (rxn08811), EC 3.1.1.5
   H2O + 1-Acyl-sn-glycero-3-phosphoglycerol tetradecanoyl => H+ + Glycerophosphoglycerol + Myristic acid  (cytosol)

302. Lysophospholipase L1 (2-acylglycerophosphoglycerol, n-C14:1) (periplasm) (rxn08812), EC 3.1.1.5
   H2O + 1-Acyl-sn-glycero-3-phosphoglycerol tetradec-7-enoyl => H+ + Glycerophosphoglycerol + tetradecenoate  (cytosol)

303. Lysophospholipase L1 (2-acylglycerophosphoglycerol, n-C16:0) (periplasm) (rxn08813), EC 3.1.1.5
   H2O + 1-Acyl-sn-glycero-3-phosphoglycerol hexadecanoyl => H+ + Palmitate + Glycerophosphoglycerol  (cytosol)

304. Lysophospholipase L1 (2-acylglycerophosphoglycerol, n-C16:1) (periplasm) (rxn08814), EC 3.1.1.5
   H2O + 1-Acyl-sn-glycero-3-phosphoglycerol hexadec-9-enoyl => H+ + Glycerophosphoglycerol + hexadecenoate  (cytosol)

305. Lysophospholipase L1 (2-acylglycerophosphoglycerol, n-C18:0) (periplasm) (rxn08815), EC 3.1.1.5
   H2O + 1-Acyl-sn-glycero-3-phosphoglycerol octadecanoyl => H+ + ocdca + Glycerophosphoglycerol  (cytosol)

306. Lysophospholipase L1 (2-acylglycerophosphoglycerol, n-C18:1) (periplasm) (rxn08816), EC 3.1.1.5
   H2O + 1-Acyl-sn-glycero-3-phosphoglycerol octadec-11-enoyl => H+ + Glycerophosphoglycerol + octadecenoate  (cytosol)

307. Lysophospholipase L2 (2-acylglycerophosphotidate, n-C12:0) (rxn08817), EC 3.1.1.5
   H2O + 2-dodecanoyl-sn-glycerol 3-phosphate => H+ + Glycerol-3-phosphate + ddca  (cytosol)

308. Lysophospholipase L2 (2-acylglycerophosphotidate, n-C14:0) (rxn08818), EC 3.1.1.5
   H2O + 2-tetradecanoyl-sn-glycerol 3-phosphate => H+ + Glycerol-3-phosphate + Myristic acid  (cytosol)

309. Lysophospholipase L2 (2-acylglycerophosphotidate, n-C14:1) (rxn08819), EC 3.1.1.5
   H2O + 2-tetradec-7-enoyl-sn-glycerol 3-phosphate => H+ + Glycerol-3-phosphate + tetradecenoate  (cytosol)

310. Lysophospholipase L2 (2-acylglycerophosphotidate, n-C16:0) (rxn08820), EC 3.1.1.5
   H2O + 2-hexadecanoyl-sn-glycerol 3-phosphate => H+ + Glycerol-3-phosphate + Palmitate  (cytosol)

311. Lysophospholipase L2 (2-acylglycerophosphotidate, n-C16:1) (rxn08821), EC 3.1.1.5
   H2O + 2-hexadec-9-enoyl-sn-glycerol 3-phosphate => H+ + Glycerol-3-phosphate + hexadecenoate  (cytosol)

312. Lysophospholipase L2 (2-acylglycerophosphotidate, n-C18:0) (rxn08822), EC 3.1.1.5
   H2O + 2-octadecanoyl-sn-glycerol 3-phosphate => H+ + Glycerol-3-phosphate + ocdca  (cytosol)

313. Lysophospholipase L2 (2-acylglycerophosphotidate, n-C18:1) (rxn08823), EC 3.1.1.5
   H2O + 2-octadec-11-enoyl-sn-glycerol 3-phosphate => H+ + Glycerol-3-phosphate + octadecenoate  (cytosol)

314. Lysophospholipase L2 (2-acylglycerophosphoethanolamine, n-C12:0) (rxn08838), EC 3.1.1.5
   H2O + 2-Acyl-sn-glycero-3-phosphoethanolamine dodecanoyl => H+ + Glycerophosphoethanolamine + ddca  (cytosol)

315. Lysophospholipase L2 (2-acylglycerophosphoethanolamine, n-C14:0) (rxn08839), EC 3.1.1.5
   H2O + 2-Acyl-sn-glycero-3-phosphoethanolamine tetradecanoyl => H+ + Glycerophosphoethanolamine + Myristic acid  (cytosol)

316. Lysophospholipase L2 (2-acylglycerophosphoethanolamine, n-C14:1) (rxn08840), EC 3.1.1.5
   H2O + 2-Acyl-sn-glycero-3-phosphoethanolamine tetradec-7-enoyl => H+ + Glycerophosphoethanolamine + tetradecenoate  (cytosol)

317. Lysophospholipase L2 (2-acylglycerophosphoethanolamine, n-C16:0) (rxn08841), EC 3.1.1.5
   H2O + 2-Acyl-sn-glycero-3-phosphoethanolamine (n-C16:0) => H+ + Palmitate + Glycerophosphoethanolamine  (cytosol)

318. Lysophospholipase L2 (2-acylglycerophosphoethanolamine, n-C16:1) (rxn08842), EC 3.1.1.5
   H2O + 2-Acyl-sn-glycero-3-phosphoethanolamine hexadec-9-enoyl => H+ + Glycerophosphoethanolamine + hexadecenoate  (cytosol)

319. Lysophospholipase L2 (2-acylglycerophosphoethanolamine, n-C18:0) (rxn08843), EC 3.1.1.5
   H2O + 2-Acyl-sn-glycero-3-phosphoethanolamine (n-C18:0) => H+ + Glycerophosphoethanolamine + ocdca  (cytosol)

320. Lysophospholipase L2 (2-acylglycerophosphoethanolamine, n-C18:1) (rxn08844), EC 3.1.1.5
   H2O + 2-Acyl-sn-glycero-3-phosphoethanolamine octadec-11-enoyl => H+ + Glycerophosphoethanolamine + octadecenoate  (cytosol)

321. Lysophospholipase L2 (2-acylglycerophosphoglycerol, n-C12:0) (rxn08845), EC 3.1.1.5
   H2O + 2-Acyl-sn-glycero-3-phosphoglycerol dodecanoyl => H+ + ddca + Glycerophosphoglycerol  (cytosol)

322. Lysophospholipase L2 (2-acylglycerophosphoglycerol, n-C14:0) (rxn08846), EC 3.1.1.5
   H2O + 2-Acyl-sn-glycero-3-phosphoglycerol tetradecanoyl => H+ + Glycerophosphoglycerol + Myristic acid  (cytosol)

323. Lysophospholipase L2 (2-acylglycerophosphoglycerol, n-C14:1) (rxn08847), EC 3.1.1.5
   H2O + 2-Acyl-sn-glycero-3-phosphoglycerol tetradec-7-enoyl => H+ + Glycerophosphoglycerol + tetradecenoate  (cytosol)

324. Lysophospholipase L2 (2-acylglycerophosphoglycerol, n-C16:0) (rxn08848), EC 3.1.1.5
   H2O + 2-Acyl-sn-glycero-3-phosphoglycerol hexadecanoyl => H+ + Palmitate + Glycerophosphoglycerol  (cytosol)

325. Lysophospholipase L2 (2-acylglycerophosphoglycerol, n-C16:1) (rxn08849), EC 3.1.1.5
   H2O + 2-Acyl-sn-glycero-3-phosphoglycerol hexadec-9-enoyl => H+ + Glycerophosphoglycerol + hexadecenoate  (cytosol)

326. Lysophospholipase L2 (2-acylglycerophosphoglycerol, n-C18:0) (rxn08850), EC 3.1.1.5
   H2O + 2-Acyl-sn-glycero-3-phosphoglycerol octadecanoyl => H+ + ocdca + Glycerophosphoglycerol  (cytosol)

327. Lysophospholipase L2 (2-acylglycerophosphoglycerol, n-C18:1) (rxn08851), EC 3.1.1.5
   H2O + 2-Acyl-sn-glycero-3-phosphoglycerol octadec-11-enoyl => H+ + Glycerophosphoglycerol + octadecenoate  (cytosol)

328. Lysyl-tRNA synthetase (rxn08857), EC 6.1.1.6
   ATP + L-Lysine + H+ + tRNA(Lys) => PPi + AMP + L-Lysine-tRNA (Lys)  (cytosol)

329. murein L,D-carboxypeptidase (murein5px4p) (periplasm) (rxn08926), EC 3.4.17.13
   H2O + two disacharide linked murein units, pentapeptide crosslinked tetrapeptide (A2pm->D-ala) (middle of chain) <=> Ala-Ala + two disacharide linked murein units, tripeptide crosslinked tetrapeptide (A2pm->D-ala) (middle of chain)  (cytosol)

330. murein L,D-carboxypeptidase (murein5p5p) (periplasm) (rxn08928), EC 3.4.17.13
   H2O + two linked disacharide pentapeptide murein units (uncrosslinked, middle of chain) <=> Ala-Ala + two linked disacharide pentapeptide and tripeptide murein units (uncrosslinked, middle of chain)  (cytosol)

331. murein L,D-carboxypeptidase (murein5px3p) (periplasm) (rxn08930), EC 3.4.17.13
   H2O + two disacharide linked murein units, pentapeptide corsslinked tripeptide (A2pm->A2pm) (middle of chain) <=> Ala-Ala + two disacharide linked murein units, tripeptide crosslinked tripeptide (A2pm->A2pm) (middle of chain)  (cytosol)

332. 5'-nucleotidase (dIMP) (rxn09010), EC 3.1.3.5
   H2O + dIMP => Phosphate + H+ + Deoxyinosine  (cytosol)

333. polyphosphate kinase (rxn09176), EC 2.7.4.1
   ATP + Phosphate + H+ <=> ADP + PPi  (cytosol)

334. UDP-N-acetyl-D-glucosamine pyrophosphohydrolase (periplasm) (rxn09341), EC 3.6.1.45
   H2O + UDP-N-acetylglucosamine => UMP + N-Acetyl-D-glucosamine1-phosphate  (cytosol)

335. N-acetyl-D-glucosamine 1-phosphatase (periplasm) (rxn08038), EC 3.1.3.10
   H2O + N-Acetyl-D-glucosamine1-phosphate => Phosphate + H+ + N-Acetyl-D-glucosamine  (cytosol)

336. UDPgalactose pyrophosphohydrolase (rxn09348), EC 3.6.1.45
   H2O + UDP-galactose => UMP + D-Galactose 1-phosphate  (cytosol)

337. D-galactose 1-phosphatase (rxn08571), EC 3.1.3.10
   H2O + D-Galactose 1-phosphate => Phosphate + H+ + Galactose  (cytosol)

338. UDP-D-glucuronate pyrophosphohydrolase (periplasm) (rxn09355), EC 3.6.1.45
   H2O + UDPglucuronate => UMP + D-Glucuronate 1-phosphate  (cytosol)

339. L-sorbitol dehydrogenase (L-sorbose-producing) (rxn09395), EC 1.1.1.14
   NADH + H+ + L-Sorbose => NAD + D-Gulitol  (cytosol)

340. 1,4-alpha-glucan branching enzyme (rxn09399), EC 2.4.1.18
   Amylose <=> Glycogen  (cytosol)

341. cpd00155 phosphorylase (rxn05740), EC 2.4.1.1
   Phosphate + H+ + Glycogen <=> Glucose-1-phosphate + glycogen(n-1)  (cytosol)

342. glycogen phosphorylase (rxn10363), EC 2.4.1.1
   Phosphate + H+ + branching glycogen <=> Glucose-1-phosphate + glycogen(n-1)branch  (cytosol)

343. glycogen synthase (ADPGlc) (rxn08615), EC 2.4.1.21
   ADPglucose + glycogen(n-1) <=> ADP + Glycogen  (cytosol)

344. 1,4-alpha-glucan branching enzyme (glycogen -> bglycogen) (rxn08605), EC 2.4.1.18
   Glycogen <=> branching glycogen  (cytosol)

345. glutamate-5-semialdehyde dehydrogenase (rxn09412), EC 1.2.1.41
   NADH + L-Glutamyl 5-phosphate <=> NAD + Phosphate + L-Glutamate5-semialdehyde  (cytosol)

346. fatty-acid--CoA ligase (n-C26:0), peroxisomal (rxn09445), EC 6.2.1.3
   ATP + CoA + H+ + hexacosanoate => PPi + AMP + Hexacosanoyl-CoA  (cytosol)

347. fatty-acid--CoA ligase (n-C24:0), peroxisomal (rxn09446), EC 6.2.1.3
   ATP + CoA + H+ + tetracosanoate => PPi + AMP + Lignoceroyl-CoA  (cytosol)

348. fatty-acid--CoA ligase (octadecynoate) (rxn09447), EC 6.2.1.3
   ATP + CoA + H+ + octadecynoate => PPi + AMP + Octadecynoyl-CoA  (cytosol)

349. biotin synthase (rxn09531), EC 2.8.1.6
   S + Dethiobiotin => 2 H+ + BIOT  (cytosol)

350. 4-amino-5-hydroxymethyl-2-methylpyrimidine synthetase (rxn09633)
   AIR => Phosphate + Glycolaldehyde + Toxopyrimidine  (cytosol)

351. cytosine 5-methyltransferase (rxn09888), EC 2.1.1.37
   S-Adenosyl-L-methionine + Cytosine => S-Adenosyl-homocysteine + H+ + 5-Methylcytosine  (cytosol)

352. dihydroxy-acid dehydratase (2,3-dihydroxy-3-methylpentanoate) (rxn09889), EC 4.2.1.9
   2,3-Dihydroxy-3-methylvalerate => H2O + (R)-2-Oxo-3-methylpentanoate  (cytosol)

353. alpha-amylase (rxn09952), EC 3.2.1.1
   Starch <=> Dextrin  (cytosol)

354. alpha-N-arabinofuranosidase (rxn09988), EC 3.2.1.55
   2 H2O + Arabinan <=> 3 L-Arabinose  (cytosol)

355. Salicin 6-phosphate glucohydrolase (rxn09992), EC 3.2.1.86
   H2O + Salicin-6P => D-glucose-6-phosphate + Saligenin  (cytosol)

356. xylan 1,4-beta-xylosidase (rxn09995), EC 3.2.1.37
   H2O + 1,4-beta-D-Xylan <=> Xylose  (cytosol)

357. fatty-acid--CoA ligase (Iso-C16:1) (rxn10019), EC 6.2.1.3
   ATP + CoA + Fatty acid (Iso-C16:1) => PPi + AMP + Iso-C16:1 CoA  (cytosol)

358. fatty-acid--CoA ligase (anteiso-C17:1) (rxn10020), EC 6.2.1.3
   ATP + CoA + Fatty acid (Anteiso-C17:1) => PPi + AMP + Anteiso-C17:1 CoA  (cytosol)

359. fatty-acid--CoA ligase (Iso-C17:1) (rxn10021), EC 6.2.1.3
   ATP + CoA + Fatty acid (Iso-C17:1) => PPi + AMP + Iso-C17:1 CoA  (cytosol)

360. dCMP deaminase (CMP) (rxn10054), EC 3.5.4.12
   H2O + CMP + H+ => NH3 + UMP  (cytosol)

361. NAD kinase (GTP) (rxn10056), EC 2.7.1.23
   NAD + GTP => NADP + GDP  (cytosol)

362. NAD kinase (dGTP) (rxn10058), EC 2.7.1.23
   NAD + dGTP => NADP + dGDP  (cytosol)

363. NAD kinase (dTTP) (rxn10060), EC 2.7.1.23
   NAD + TTP => NADP + dTDP  (cytosol)

364. cob(I)alamin adenosyltransferase (rxn10091), EC 2.5.1.17
   H2O + ATP + Cbl <=> Phosphate + PPi + Calomide  (cytosol)

365. CDP-glycerol:poly(glycerophosphate) glycerophosphotransferase (rxn10192), EC 2.7.8.12
   45 CDPglycerol + N-Acetyl-beta-D-mannosaminyl-1,4-N-acetyl-D- glucosaminyldiphosphoundecaprenol => 45 CMP + Prenol-45n teichoic acid  (cytosol)

366. Teichoic acid (unsubstituted) export (rxn10194), EC 3.6.3.40
   Prenol-45n teichoic acid + Peptidoglycan polymer (n-1 subunits) => Undecaprenylphosphate + glycerol teichoic acid (n=45), linked, unsubstituted  (cytosol)

367. Teichoic acid (D-alanine substituted) export (rxn10196), EC 3.6.3.40
   Prenol-45n teichoic acid-alanine substituted + Peptidoglycan polymer (n-1 subunits) => Undecaprenylphosphate + glycerol teichoic acid (n=45), linked, D-ala substituted  (cytosol)

368. isoheptadecanoyl-Diacylglycerol kinase (rxn10253), EC 2.7.1.107
   ATP + 1,2-Diisoheptadecanoyl-sn-glycerol => ADP + 1,2-diisoheptadecanoyl-sn-glycerol 3-phosphate  (cytosol)

369. anteisoheptadecanoyl-Diacylglycerol kinase (rxn10254), EC 2.7.1.107
   ATP + 1,2-Dianteisoheptadecanoyl-sn-glycerol => ADP + 1,2-dianteisoheptadecanoyl-sn-glycerol 3-phosphate  (cytosol)

370. isotetradecanoyl-Diacylglycerol kinase (rxn10255), EC 2.7.1.107
   ATP + 1,2-Diisotetradecanoyl-sn-glycerol => ADP + 1,2-diisotetradecanoyl-sn-glycerol 3-phosphate  (cytosol)

371. isopentadecanoyl-Diacylglycerol kinase (rxn10256), EC 2.7.1.107
   ATP + 1,2-Diisopentadecanoyl-sn-glycerol => ADP + 1,2-diisopentadecanoyl-sn-glycerol 3-phosphate  (cytosol)

372. anteisopentadecanoyl-Diacylglycerol kinase (rxn10257), EC 2.7.1.107
   ATP + 1,2-Dianteisopentadecanoyl-sn-glycerol => ADP + 1,2-dianteisopentadecanoyl-sn-glycerol 3-phosphate  (cytosol)

373. isohexadecanoyl-Diacylglycerol kinase (rxn10258), EC 2.7.1.107
   ATP + 1,2-Diisohexadecanoyl-sn-glycerol => ADP + 1,2-diisohexadecanoyl-sn-glycerol 3-phosphate  (cytosol)

374. palmitoyl-lipoteichoic acid synthesis (n=24), linked, unsubstituted (rxn10289), EC 2.7.8.12
   24 CDPglycerol + Diglucosyl-1,2 dipalmitoylglycerol => 24 CMP + Palmitoyllipoteichoic acid (n=24), linked, unsubstituted  (cytosol)

375. myristoyl-lipoteichoic acid synthesis (n=24), linked, unsubstituted (rxn10290), EC 2.7.8.12
   24 CDPglycerol + Diglucosyl-1,2 dimyristoylglycerol => 24 CMP + Myristoyllipoteichoic acid (n=24), linked, unsubstituted  (cytosol)

376. stearoyl-lipoteichoic acid synthesis (n=24), linked, unsubstituted (rxn10291), EC 2.7.8.12
   24 CDPglycerol + Diglucosyl-1,2 distearoylglycerol => 24 CMP + Stearoyllipoteichoic acid (n=24), linked, unsubstituted  (cytosol)

377. isoheptadecanoyl-lipoteichoic acid synthesis (n=24), linked, unsubstituted (rxn10292), EC 2.7.8.12
   24 CDPglycerol + Diglucosyl-1,2 diisoheptadecanoylglycerol => 24 CMP + Isoheptadecanoyllipoteichoic acid (n=24), linked, unsubstituted  (cytosol)

378. anteisoheptadecanoyl-lipoteichoic acid synthesis (n=24), linked, unsubstituted (rxn10293), EC 2.7.8.12
   24 CDPglycerol + Diglucosyl-1,2 dianteisoheptadecanoylglycerol => 24 CMP + Anteisoheptadecanoyllipoteichoic acid (n=24), linked, unsubstituted  (cytosol)

379. isotetradecanoyl-lipoteichoic acid synthesis (n=24), linked, unsubstituted (rxn10294), EC 2.7.8.12
   24 CDPglycerol + Diglucosyl-1,2 diisotetradecanoylglycerol => 24 CMP + Isotetradecanoyllipoteichoic acid (n=24), linked, unsubstituted  (cytosol)

380. isopentadecanoyl-lipoteichoic acid synthesis (n=24), linked, unsubstituted (rxn10295), EC 2.7.8.12
   24 CDPglycerol + Diglucosyl-1,2 diisopentadecanoylglycerol => 24 CMP + Isopentadecanoyllipoteichoic acid (n=24), linked, unsubstituted  (cytosol)

381. anteisopentadecanoyl-lipoteichoic acid synthesis (n=24), linked, unsubstituted (rxn10296), EC 2.7.8.12
   24 CDPglycerol + Diglucosyl-1,2 dianteisopentadecanoylglycerol => 24 CMP + Anteisopentadecanoyllipoteichoic acid (n=24), linked, unsubstituted  (cytosol)

382. isohexadecanoyl-lipoteichoic acid synthesis (n=24), linked, unsubstituted (rxn10297), EC 2.7.8.12
   24 CDPglycerol + Diglucosyl-1,2 diisohexadecanoylglycerol => 24 CMP + Isohexadecanoyllipoteichoic acid (n=24), linked, unsubstituted  (cytosol)

383. fatty-acid--CoA ligase (Iso-C14:0) (rxn10404), EC 6.2.1.3
   ATP + CoA + H+ + fa1 => PPi + AMP + Iso-C14:0 CoA  (cytosol)

384. fatty-acid--CoA ligase (anteiso-C15:0) (rxn10405), EC 6.2.1.3
   ATP + CoA + H+ + fa4 => PPi + AMP + Anteiso-C15:0 CoA  (cytosol)

385. fatty-acid--CoA ligase (Iso-C15:0) (rxn10406), EC 6.2.1.3
   ATP + CoA + H+ + fa3 => PPi + AMP + Iso-C15:0 CoA  (cytosol)

386. fatty-acid--CoA ligase (Iso-C16:0) (rxn10407), EC 6.2.1.3
   ATP + CoA + H+ + fa6 => PPi + AMP + Iso-C16:0 CoA  (cytosol)

387. fatty-acid--CoA ligase (anteiso-C17:0) (rxn10408), EC 6.2.1.3
   ATP + CoA + H+ + fa12 => PPi + AMP + Anteiso-C17:0 CoA  (cytosol)

388. fatty-acid--CoA ligase (Iso-C17:0) (rxn10409), EC 6.2.1.3
   ATP + CoA + H+ + fa11 => PPi + AMP + Iso-C17:0 CoA  (cytosol)

389. S-Adenosyl-L-methionine:tRNA (guanine-N7-)-methyltransferase (rxn11550), EC 2.1.1.33
   S-Adenosyl-L-methionine + tRNA guanine => S-Adenosyl-homocysteine + tRNA containing N7-methylguanine  (cytosol)

390. rxn11599, EC 3.5.2.6
   H2O + Penicillin G => H+ + Benzylpenicilloic acid  (cytosol)

391. ferrochelatase (rxn12218)
   Fe2+ + Protoporphyrin <=> Heme + 2 H+  (cytosol)

392. adenine phosphoribosyltransferase (rxn12778), EC 2.4.2.7
   PPi + AICAR <=> PRPP + C04051  (cytosol)

393. 3-Hydroxybutyryl-CoA-hydratase (rxn13420)
   H2O + Crotonyl-CoA <=> 3-Hydroxybutyryl-CoA  (cytosol)

394. 3-Hydroxybutyryl-CoA-reductase (rxn13421)
   NAD + 3-Hydroxybutyryl-CoA <=> NADH + H+ + Acetoacetyl-CoA  (cytosol)

395. ferredoxin-NADP reductase (rxn13705), EC 1.18.1.2
   NADP + H+ + ferrodoxin (reduced form 4:2) <=> NADPH + ferrodoxin (oxidized form 4:2)  (cytosol)

396. proline oxidase (rxn13741), EC 1.5.1.2
   L-Proline + Ubiquinone-8 => H+ + 1-Pyrroline-5-carboxylate + Ubiquinol-8  (cytosol)

397. Spermidine dehydrogenase (rxn13906)
   4-Aminobutanal + 1,3-Propanediamine + FADH2 => H2O + FAD + Spermidine  (cytosol)

398. Peptidoglycan subunit synthesis (rxn13936)
   2 Undecaprenyl-diphospho-N-acetylmuramoyl--N-acetylglucosamine-L-ala-D-glu-meso-2-6-diaminopimeloyl-D-ala-D-ala => 2 H+ + 2 Bactoprenyl diphosphate + two linked disacharide pentapeptide murein units (uncrosslinked, middle of chain)  (cytosol)

399. [enzyme]-S-sulfanylcysteine:tRNA-uridine sulfurtransferase(ATP-hydrolysing) (rxn14132), EC 2.8.1.4
   ATP + tRNA uridine + C15812 <=> PPi + AMP + C15811 + tRNA containing s2U  (cytosol)

400. ATP:[protein]-L-tyrosine O-phosphotransferase (receptor-type) (rxn06181), EC 2.7.10.1, 2.7.10.2, 2.7.12.1, 2.7.12.2
   ATP + Protein tyrosine => ADP + Protein tyrosine phosphate  (cytosol)

401. Protein-tyrosine-phosphate phosphohydrolase (rxn06182), EC 3.1.3.48
   H2O + Protein tyrosine phosphate => Phosphate + H+ + Protein tyrosine  (cytosol)

402. Alditol:NAD+ 1-oxidoreductase (rxn06252), EC 1.1.1.21
   NADH + H+ + Aldose => NAD + Alditol  (cytosol)

403. Alditol:NADP+ 1-oxidoreductase (rxn06253), EC 1.1.1.21
   NADP + Alditol <=> NADPH + H+ + Aldose  (cytosol)